Pathway: Aminobenzoate degradation - Paraburkholderia acidisoli
KEGG pathway pacs00627
Organism: Paraburkholderia acidisoli (Prokaryotes > Bacteria > Betaproteobacteria > Paraburkholderia)
Derived from the reference map by orthology, which does not show that the pathway is active here.
Class: Metabolism > Xenobiotics biodegradation and metabolism

## Anthranilate degradation, anthranilate => catechol (module M00637, complete in this genome)
1. Anthranilate => Catechol. Anthranilate + Oxygen + NADH + H+ <=> Catechol + Ammonia + CO2 + NAD+ (R00823, EC 1.14.12.1). Catalysed by anthranilate 1,2-dioxygenase large subunit: FAZ98_30600; anthranilate 1,2-dioxygenase small subunit: FAZ98_30605; anthranilate 1,2-dioxygenase ferredoxin component: FAZ98_30610; anthranilate 1,2-dioxygenase ferredoxin reductase component: FAZ98_30615. Alternatively: Anthranilate + Oxygen + NADPH + H+ <=> Catechol + Ammonia + CO2 + NADP+ (R00825, EC 1.14.12.1). Catalysed by anthranilate 1,2-dioxygenase large subunit: FAZ98_30600; anthranilate 1,2-dioxygenase small subunit: FAZ98_30605; anthranilate 1,2-dioxygenase ferredoxin component: FAZ98_30610; anthranilate 1,2-dioxygenase ferredoxin reductase component: FAZ98_30615.

## Further reactions
- Anthranilate => Anthraniloyl-CoA. ATP + Anthranilate + CoA <=> AMP + Diphosphate + Anthraniloyl-CoA (R00982, EC 6.2.1.32). Catalysed by 2-aminobenzoate-CoA ligase: FAZ98_15590.
- Anthraniloyl-CoA => 2-Amino-5-oxocyclohex-1-enecarbonyl-CoA. Anthraniloyl-CoA + Oxygen + 2 NADH + 2 H+ <=> 2-Amino-5-oxocyclohex-1-enecarbonyl-CoA + H2O + 2 NAD+ (R03998, EC 1.14.13.40). Catalysed by anthraniloyl-CoA monooxygenase: FAZ98_15560.
- Anthraniloyl-CoA => 2-Amino-5-oxocyclohex-1-enecarbonyl-CoA. Anthraniloyl-CoA + Oxygen + 2 NADPH + 2 H+ <=> 2-Amino-5-oxocyclohex-1-enecarbonyl-CoA + H2O + 2 NADP+ (R03999, EC 1.14.13.40). Catalysed by anthraniloyl-CoA monooxygenase: FAZ98_15560.
- Benzoyl phosphate => Benzoate. Benzoyl phosphate + H2O <=> Benzoate + Orthophosphate (R01421, EC 3.6.1.7). Catalysed by acylphosphatase: FAZ98_19065.
- Benzoate => Benzoyl-CoA. ATP + Benzoate + CoA <=> AMP + Diphosphate + Benzoyl-CoA (R01422, EC 6.2.1.25). Catalysed by benzoate-CoA ligase: FAZ98_17245.
- 4-Hydroxy-3-methoxy-benzaldehyde => Vanillate. 4-Hydroxy-3-methoxy-benzaldehyde + NAD+ + H2O <=> Vanillate + NADH + H+ (R05699, EC 1.2.1.67). Catalysed by vanillin dehydrogenase: FAZ98_16195.
- (S)-Mandelate <=> (R)-Mandelate (R03791, EC 5.1.2.2). Catalysed by mandelate racemase: FAZ98_17715.
- 4-Hydroxybenzaldehyde => 4-Hydroxybenzoate. 4-Hydroxybenzaldehyde + NAD+ + H2O <=> 4-Hydroxybenzoate + NADH + H+ (R01293, EC 1.2.1.28). Catalysed by benzaldehyde dehydrogenase (NAD): FAZ98_17705.
- (S)-4-Hydroxymandelate => 4-Hydroxyphenylglyoxylate. (S)-4-Hydroxymandelate + Acceptor <=> 4-Hydroxyphenylglyoxylate + Reduced acceptor (R04160, EC 1.1.99.31). Catalysed by (S)-mandelate dehydrogenase: FAZ98_17720, FAZ98_33820.
- 4-Hydroxyphenylglyoxylate => 4-Hydroxybenzaldehyde. 4-Hydroxyphenylglyoxylate <=> 4-Hydroxybenzaldehyde + CO2 (R02672, EC 4.1.1.7). Catalysed by benzoylformate decarboxylase: FAZ98_17725.
- Links Ferulate and Feruloyl-CoA. Ferulate + CoA + ATP <=> Feruloyl-CoA + Products of ATP breakdown (R05744, EC 6.2.1.34). Catalysed by trans-feruloyl-CoA synthase: FAZ98_09130, FAZ98_16190.
- (S)-Mandelate => alpha-Oxo-benzeneacetic acid. (S)-Mandelate + FMN <=> alpha-Oxo-benzeneacetic acid + Reduced FMN (R07664, EC 1.1.99.31). Catalysed by (S)-mandelate dehydrogenase: FAZ98_17720, FAZ98_33820.
- alpha-Oxo-benzeneacetic acid => Benzaldehyde. alpha-Oxo-benzeneacetic acid <=> Benzaldehyde + CO2 (R01764, EC 4.1.1.7). Catalysed by benzoylformate decarboxylase: FAZ98_17725.
- Benzaldehyde => Benzoate. Benzaldehyde + NAD+ + H2O <=> Benzoate + NADH + H+ (R01419, EC 1.2.1.28). Catalysed by benzaldehyde dehydrogenase (NAD): FAZ98_17705.
- Phenol => Catechol. Phenol + Oxygen + NADPH + H+ <=> Catechol + NADP+ + H2O (R00815, EC 1.14.13.7). Catalysed by phenol 2-monooxygenase (NADPH): FAZ98_33560.
- Phenol => 4-Hydroxybenzoate. 4-Hydroxybenzoate <=> Phenol + CO2 (R01238, EC 4.1.1.61). Catalysed by flavin prenyltransferase: FAZ98_12385, FAZ98_30660.
- Nitrobenzene => Catechol. Nitrobenzene + Oxygen + NADH + H+ <=> Catechol + Nitrite + NAD+ (R07706, EC 1.14.12.23). Catalysed by naphthalene 1,2-dioxygenase ferredoxin component: FAZ98_23225.
- Crotonoyl-CoA => (S)-3-Hydroxybutanoyl-CoA. (S)-3-Hydroxybutanoyl-CoA <=> Crotonoyl-CoA + H2O (R03026, EC 4.2.1.17). Catalysed by enoyl-CoA hydratase: FAZ98_12220.
- Benzonitrile => Benzoate. Benzonitrile + 2 H2O <=> Benzoate + Ammonia (R05591, EC 3.5.5.1). Catalysed by nitrilase: FAZ98_26960.
- Benzamide => Benzoate. Benzamide + H2O <=> Benzoate + Ammonia (R05590, EC 3.5.1.4). Catalysed by amidase: FAZ98_00495, FAZ98_18210, FAZ98_22595, FAZ98_25050, FAZ98_26250, FAZ98_29840, FAZ98_29960.
- 2-Pyrone-4,6-dicarboxylate => (1E)-4-Oxobut-1-ene-1,2,4-tricarboxylate. 2-Pyrone-4,6-dicarboxylate + H2O <=> (1E)-4-Oxobut-1-ene-1,2,4-tricarboxylate (R04277, EC 3.1.1.57). Catalysed by 2-pyrone-4,6-dicarboxylate lactonase: FAZ98_30405, FAZ98_33245, FAZ98_33260.
- Gallate => (1E)-4-Oxobut-1-ene-1,2,4-tricarboxylate. Gallate + Oxygen <=> (1E)-4-Oxobut-1-ene-1,2,4-tricarboxylate (R09565, EC 1.13.11.57). Catalysed by gallate dioxygenase: FAZ98_26605.

## Other genes on the map
- FAZ98_16200: p-hydroxycinnamoyl CoA hydratase/lyase [K18383; EC 4.1.2.61]

## Modules complete in this genome
- Anthranilate degradation, anthranilate => catechol (M00637)
